CTP biosynthesis via de novo pathway in Rhodococcus xishaensis

Class: Pyrimidine metabolism. Proteins placed by automatic annotation (unreviewed entries).

Sub-pathway: UDP from UMP (UMPK route)
Step 1 of 1: UMP kinase (EC 2.7.4.22). Genes: pyrH (EGT50_04750, A0A3S3A7J7)
  UMP + ATP = UDP + ADP [RHEA:24400]

Sub-pathway: CTP from UDP
Step 2 of 2: CTP synthase (glutamine hydrolyzing) (EC 6.3.4.2). Genes: pyrG (EGT50_07475, A0A438B006)
  UTP + L-glutamine + ATP + H2O = CTP + L-glutamate + ADP + phosphate + 2 H(+) [RHEA:26426]
  L-glutamine + H2O = L-glutamate + NH4(+) [RHEA:15889]
  UTP + NH4(+) + ATP = CTP + ADP + phosphate + 2 H(+) [RHEA:16597]
